Pathway: C5-Branched dibasic acid metabolism - Clostridium estertheticum
KEGG pathway ceu00660
Organism: Clostridium estertheticum (Prokaryotes > Bacteria > Clostridia > Clostridium)
Derived from the reference map by orthology, which does not show that the pathway is active here.
Class: Metabolism > Carbohydrate metabolism

Isoleucine biosynthesis, pyruvate => 2-oxobutanoate (module M00535, partly present)
1. Pyruvate => (R)-2-Methylmalate. Reaction R07399. No gene is listed for this step.
2. (R)-2-Methylmalate <=> 2-Methylmaleate. (R)-2-Methylmalate <=> 2-Methylmaleate + H2O (R03896, EC 4.2.1.35). Catalysed by 3-isopropylmalate/(R)-2-methylmalate dehydratase large subunit: A7L45_16705; 3-isopropylmalate/(R)-2-methylmalate dehydratase small subunit: A7L45_16710.
3. 2-Methylmaleate <=> D-erythro-3-Methylmalate. 2-Methylmaleate + H2O <=> D-erythro-3-Methylmalate (R03898, EC 4.2.1.35). Catalysed by 3-isopropylmalate/(R)-2-methylmalate dehydratase large subunit: A7L45_16705; 3-isopropylmalate/(R)-2-methylmalate dehydratase small subunit: A7L45_16710.
4. D-erythro-3-Methylmalate <=> 2-Oxobutanoate. 2-Oxobutanoate + CO2 + NADH + H+ <=> D-erythro-3-Methylmalate + NAD+ (R00994, EC 1.1.1.85). Catalysed by 3-isopropylmalate dehydrogenase: A7L45_16715.

Further reactions
  Pyruvate => (S)-2-Acetolactate. (S)-2-Acetolactate + CO2 <=> 2 Pyruvate (R00226, EC 2.2.1.6). Catalysed by acetolactate synthase I/II/III large subunit: A7L45_03635, A7L45_09405, A7L45_16690, A7L45_17190; acetolactate synthase I/III small subunit: A7L45_09410, A7L45_16700.
  L-threo-3-Methylaspartate <=> L-Glutamate (R00262, EC 5.4.99.1). Catalysed by methylaspartate mutase sigma subunit: A7L45_08005; methylaspartate mutase epsilon subunit: A7L45_08015.
  L-threo-3-Methylaspartate => Mesaconate. L-threo-3-Methylaspartate <=> Mesaconate + Ammonia (R03696, EC 4.3.1.2). Catalysed by methylaspartate ammonia-lyase: A7L45_08020.
